Coenzyme A biosynthesis in Amycolatopsis endophytica

Class: Cofactor biosynthesis. Proteins placed by automatic annotation (unreviewed entries).

Sub-pathway: CoA from (R)-pantothenate
Step 1 of 5: pantothenate kinase (EC 2.7.1.33). Genes: coaA (HNR02_001581, A0A853AZR1), coaX (HNR02_002358, A0A853B2I5)
  (R)-pantothenate + ATP = (R)-4'-phosphopantothenate + ADP + H(+) [RHEA:16373]
Step 3 of 5: phosphopantothenoylcysteine decarboxylase (EC 4.1.1.36); phosphopantothenate--cysteine ligase (CTP) (EC 6.3.2.5). Genes: coaBC (HNR02_004431, A0A853B746)
  N-[(R)-4-phosphopantothenoyl]-L-cysteine + H(+) = (R)-4'-phosphopantetheine + CO2 [RHEA:16793]
  (R)-4'-phosphopantothenate + L-cysteine + CTP = N-[(R)-4-phosphopantothenoyl]-L-cysteine + CMP + diphosphate + H(+) [RHEA:19397]
Step 4 of 5: pantetheine-phosphate adenylyltransferase (EC 2.7.7.3). Genes: coaD (HNR02_000286, A0A853AW72)
  (R)-4'-phosphopantetheine + ATP + H(+) = 3'-dephospho-CoA + diphosphate [RHEA:19801]
Step 5 of 5: dephospho-CoA kinase (EC 2.7.1.24). Genes: coaE (HNR02_006143, A0A853BBM1)
  3'-dephospho-CoA + ATP = ADP + CoA + H(+) [RHEA:18245]
